Organism: Indolivaga capnocytophagoides. Proteins placed by automatic annotation (unreviewed entries).

Other members. Genes: E2605_05330 (A0A4Y8L983)

Pathway: purine nucleoside salvage (purine metabolism) in Indolivaga capnocytophagoides.
